MapMan bin: Multi-process regulation > phosphatidylinositol and inositol phosphate system > biosynthesis
Species: Lolium perenne
Database: MapMan bin assignment (PLAZA 5.0)
Identifier: 27.5.1
Parent bin: Multi-process regulation > phosphatidylinositol and inositol phosphate system
Child terms with annotated genes: Multi-process regulation > phosphatidylinositol and inositol phosphate system > biosynthesis > lyso-phosphatidylinositol acyltransferase (LPIAT) (1); Multi-process regulation > phosphatidylinositol and inositol phosphate system > biosynthesis > myo-inositol-1-phosphate synthase (MIPS) (2); Multi-process regulation > phosphatidylinositol and inositol phosphate system > biosynthesis > phosphatidylinositol kinase activities (31); Multi-process regulation > phosphatidylinositol and inositol phosphate system > biosynthesis > inositol phosphate kinase activities (11)

Multi-process regulation > phosphatidylinositol and inositol phosphate system > biosynthesis > lyso-phosphatidylinositol acyltransferase (LPIAT) (1):
V3.Lp_chr3_0G23142

Multi-process regulation > phosphatidylinositol and inositol phosphate system > biosynthesis > myo-inositol-1-phosphate synthase (MIPS) (2):
V3.Lp_chr2_0G23066, V3.Lp_chr4_0G24696

Multi-process regulation > phosphatidylinositol and inositol phosphate system > biosynthesis > phosphatidylinositol kinase activities (31):
V3.Lp_chr1_0G4486, V3.Lp_chr1_0G8754, V3.Lp_chr2_0G2248, V3.Lp_chr2_0G23838, V3.Lp_chr3_0G10398, V3.Lp_chr3_0G10400, V3.Lp_chr3_0G20672, V3.Lp_chr4_0G11132, V3.Lp_chr4_0G11152, V3.Lp_chr4_0G13092, V3.Lp_chr4_0G17964, V3.Lp_chr4_0G18382, V3.Lp_chr4_0G18394, V3.Lp_chr4_0G22820, V3.Lp_chr4_0G29576, V3.Lp_chr4_0G7288, V3.Lp_chr4_0G7390, V3.Lp_chr5_0G12566, V3.Lp_chr5_0G14962, V3.Lp_chr5_0G17296, V3.Lp_chr5_0G7104, V3.Lp_chr6_0G20338, V3.Lp_chr6_0G8362, V3.Lp_chr7_0.1G11878, V3.Lp_chr7_0.1G1498,
V3.Lp_chr7_0.1G2722, V3.Lp_chr7_0.1G2906, V3.Lp_chr7_0.1G5288, V3.Lp_chr7_0.1G5648, V3.Lp_chr7_0.1G8058, V3.Lp_chr7_0.1G8528

Multi-process regulation > phosphatidylinositol and inositol phosphate system > biosynthesis > inositol phosphate kinase activities (11):
V3.Lp_chr7_0.1G1698, V3.Lp_chr6_0G3852, V3.Lp_chr2_0G23258, V3.Lp_chr4_0G24196, V3.Lp_chr4_0G24048, V3.Lp_chr1_0G12074, V3.Lp_chr4_0G7968, V3.Lp_chr3_0G19446, V3.Lp_chr5_0G16668, V3.Lp_chr1_0G6484, V3.Lp_chr4_0G24046
